Pyruvate metabolism in Streptomyces griseoaurantiacus M045
Subsystem of EMBL GEMs Streptomyces griseoaurantiacus M045, a genome-scale metabolic model of Streptomyces griseoaurantiacus M045. It holds 14 reactions and 20 genes.
The model file names no subsystems; reactions are grouped by the subsystem or pathway that their identifiers have in BiGG, VMH, KEGG or MetaCyc, so a group may be only a fragment of its pathway.

1. Acetate kinase (ACKr), EC 2.7.2.15
   Acetate + ATP <=> Acetyl phosphate + ADP  (cytosol)
   Genes: OHB09_RS23135

2. Phosphotransacetylase (PTAr), EC 2.3.1.8
   Acetyl-CoA + Phosphate <=> Acetyl phosphate + CoA  (cytosol)
   Genes: WP_006142509.1

3. Acetyl-CoA synthetase (ACS), EC 6.2.1.1
   Acetate + ATP + CoA => Acetyl-CoA + AMP + Diphosphate  (cytosol)
   Genes: WP_006141493.1 or WP_006142031.1 or WP_006143710.1

4. Acetaldehyde dehydrogenase (acetylating) (ACALD), EC 1.2.1.10
   Acetaldehyde + CoA + NAD+ <=> Acetyl-CoA + H+ + NADH  (cytosol)
   Genes: WP_006137962.1 or WP_006141234.1

5. D-Lactaldehyde NAD+ oxidoreductase (glutathione-formylating) (LALDO)
   Reduced glutathione + D-Lactaldehyde + NAD+ <=> H+ + (R)-S-Lactoylglutathione + NADH  (cytosol)
   Genes: WP_006140202.1 or WP_006141813.1

6. D-lactate dehydrogenase (LDH_D), EC 1.1.1.28
   D-Lactate + NAD+ <=> H+ + NADH + Pyruvate  (cytosol)
   Genes: WP_006137040.1

7. Pyruvate formate lyase (PFL), EC 2.3.1.54
   CoA + Pyruvate => Acetyl-CoA + Formate  (cytosol)
   Genes: WP_006141239.1 or (WP_006141239.1 and WP_006141240.1)

8. Pyruvate flavodoxin oxidoreductase (PFOR), EC 1.2.7.-, 1.2.7.1
   CoA + H+ + Pyruvate + Flavodoxin (oxidized) - obsolete => Acetyl-CoA + CO2 + Flavodoxin (reduced) - obsolete  (cytosol)
   Genes: WP_006139275.1 and WP_006141737.1

9. Pyruvate synthase (POR5)
   CoA + 2 Flavodoxin semi oxidized + Pyruvate => Acetyl-CoA + CO2 + 2 Flavodoxin reduced + H+  (cytosol)

10. Pyruvate decarboxylase (PYRDC), EC 4.1.1.1
   H+ + Pyruvate => Acetaldehyde + CO2  (cytosol)
   Genes: WP_006141813.1

11. Alcohol dehydrogenase  reverse rxn  acetaldehyde   ethanol (ALCD2ir), EC 1.1.1.71
   Acetaldehyde + H+ + NADH => Ethanol + NAD+  (cytosol)
   Genes: WP_006137139.1 or WP_006141232.1 or WP_086010946.1

12. Alcohol dehydrogenase (ethanol) (ALCD2x), EC 1.1.1.71
   Ethanol + NAD+ <=> Acetaldehyde + H+ + NADH  (cytosol)
   Genes: WP_006137139.1 or OHB09_RS30025 or WP_006141232.1 or WP_006141813.1 or WP_086010946.1

13. L LACD (L_LACD)
   L-Lactate + 2 Ferricytochrome c => Pyruvate + 2 Ferrocytochrome c C42H53FeN8O6S2  (cytosol)
   Genes: WP_006139240.1

14. Oxaloacetate decarboxylase (OAADC), EC 4.1.1.3
   H+ + Oxaloacetate => CO2 + Pyruvate  (cytosol)
   Genes: WP_040893543.1

Genes: WP_006137962.1, WP_006141234.1, OHB09_RS23135, WP_006141493.1, WP_006142031.1, WP_006143710.1, WP_006137139.1, WP_006141232.1, WP_086010946.1, OHB09_RS30025, WP_006141813.1, WP_006140202.1, WP_006137040.1, WP_006139240.1, WP_040893543.1, WP_006141239.1, WP_006141240.1, WP_006139275.1, WP_006141737.1, WP_006142509.1